Organism: Methylobacillus rhizosphaerae. Proteins placed by automatic annotation (unreviewed entries).

Sub-pathway: L-histidine from 5-phospho-alpha-D-ribose 1-diphosphate
Step 1 of 9: ATP phosphoribosyltransferase (EC 2.4.2.17). Genes: hisG (SAMN05192560_1034, A0A238Z598)
  1-(5-phospho-beta-D-ribosyl)-ATP + diphosphate = 5-phospho-alpha-D-ribose 1-diphosphate + ATP [RHEA:18473]
Step 2 of 9: phosphoribosyl-ATP diphosphatase (EC 3.6.1.31). Genes: hisE (SAMN05192560_1025, A0A238Z3J0)
  1-(5-phospho-beta-D-ribosyl)-ATP + H2O = 1-(5-phospho-beta-D-ribosyl)-5'-AMP + diphosphate + H(+) [RHEA:22828]
Step 3 of 9: phosphoribosyl-AMP cyclohydrolase (EC 3.5.4.19); phosphoribosyl-ATP diphosphatase (EC 3.6.1.31). Genes: hisI (SAMN05192560_1026, A0A238Z408)
  1-(5-phospho-beta-D-ribosyl)-5'-AMP + H2O = 1-(5-phospho-beta-D-ribosyl)-5-[(5-phospho-beta-D-ribosylamino)methylideneamino]imidazole-4-carboxamide [RHEA:20049]
  1-(5-phospho-beta-D-ribosyl)-ATP + H2O = 1-(5-phospho-beta-D-ribosyl)-5'-AMP + diphosphate + H(+) [RHEA:22828]
Step 4 of 9: 1-(5-phosphoribosyl)-5-[(5-phosphoribosylamino)methylideneamino]imidazole-4-carboxamide isomerase (EC 5.3.1.16). Genes: hisA (SAMN05192560_1028, A0A238Z533)
  1-(5-phospho-beta-D-ribosyl)-5-[(5-phospho-beta-D-ribosylamino)methylideneamino]imidazole-4-carboxamide = 5-[(5-phospho-1-deoxy-D-ribulos-1-ylimino)methylamino]-1-(5-phospho-beta-D-ribosyl)imidazole-4-carboxamide [RHEA:15469]
Step 5 of 9: imidazole glycerol-phosphate synthase (EC 4.3.2.10). Genes: hisF (SAMN05192560_1027, A0A238Z5F0)
  5-[(5-phospho-1-deoxy-D-ribulos-1-ylimino)methylamino]-1-(5-phospho-beta-D-ribosyl)imidazole-4-carboxamide + L-glutamine = D-erythro-1-(imidazol-4-yl)glycerol 3-phosphate + 5-amino-1-(5-phospho-beta-D-ribosyl)imidazole-4-carboxamide + L-glutamate + H(+) [RHEA:24793]
Step 5 of 9: imidazole glycerol-phosphate synthase (EC 4.3.2.10); glutaminase (EC 3.5.1.2). Genes: hisH (SAMN05192560_1029, A0A238Z5I2)
  5-[(5-phospho-1-deoxy-D-ribulos-1-ylimino)methylamino]-1-(5-phospho-beta-D-ribosyl)imidazole-4-carboxamide + L-glutamine = D-erythro-1-(imidazol-4-yl)glycerol 3-phosphate + 5-amino-1-(5-phospho-beta-D-ribosyl)imidazole-4-carboxamide + L-glutamate + H(+) [RHEA:24793]
  L-glutamine + H2O = L-glutamate + NH4(+) [RHEA:15889]
Step 6 of 9: imidazoleglycerol-phosphate dehydratase (EC 4.2.1.19). Genes: hisB (SAMN05192560_1030, A0A238Z570)
  D-erythro-1-(imidazol-4-yl)glycerol 3-phosphate = 3-(imidazol-4-yl)-2-oxopropyl phosphate + H2O [RHEA:11040]
Step 7 of 9: histidinol-phosphate transaminase (EC 2.6.1.9). Genes: hisC (SAMN05192560_0620, A0A238YJB1), hisC (SAMN05192560_1032, A0A238Z599)
  L-histidinol phosphate + 2-oxoglutarate = 3-(imidazol-4-yl)-2-oxopropyl phosphate + L-glutamate [RHEA:23744]
Step 8 of 9: histidinol-phosphatase (EC 3.1.3.15). Genes: SAMN05192560_1663 (A0A239A2X0)
  L-histidinol phosphate + H2O = L-histidinol + phosphate [RHEA:14465]
Step 9 of 9: histidinol dehydrogenase (EC 1.1.1.23). Genes: hisD (SAMN05192560_1033, A0A238Z3W6)
  L-histidinol + 2 NAD(+) + H2O = L-histidine + 2 NADH + 3 H(+) [RHEA:20641]

Not placed at a step:
Other members. Genes: hisZ (SAMN05192560_1466, A0A238ZR79)

Pathway: L-histidine biosynthesis (amino-acid biosynthesis) in Methylobacillus rhizosphaerae.
